Protein modification > phosphorylation > CK protein kinase superfamily
Acer truncatum, MapMan bin assignment (PLAZA 5.0)

Identifier: 18.4.4
Parent bin: Protein modification > phosphorylation
Child terms with annotated genes: Protein modification > phosphorylation > CK protein kinase superfamily > protein kinase (CKL) (6); Protein modification > phosphorylation > CK protein kinase superfamily > protein kinase (MLK) (5)

Protein modification > phosphorylation > CK protein kinase superfamily > protein kinase (CKL) (6):
- Atru.chr1.3790
- Atru.chr7.1624
- Atru.chr7.2122
- Atru.chr7.1417
- Atru.chr4.2042
- Atru.chr5.1736

Protein modification > phosphorylation > CK protein kinase superfamily > protein kinase (MLK) (5):
Atru.chr1.3515 Atru.chr2.1378 Atru.chr3.2222 Atru.chr7.1334 Atru.chr7.2062
